putrescine biosynthesis III

Organism: Zea mays M37W
Source: MaizeGDB_E2P2_M37W E2P2 pathway table (computationally predicted pathway/genome database)

Reactions in order:
1. H2O + L-arginine => urea + L-ornithine (EC 3.5.3.1; ARGINASE-RXN)
   enzyme: arginase, encoded by Zm00032ab437710
2. L-ornithine + H+ => putrescine + CO2 (EC 4.1.1.17; ORNDECARBOX-RXN)
   enzyme: ornithine decarboxylase, encoded by Zm00032ab117120, Zm00032ab334580, Zm00032ab346690

Genes (4): Zm00032ab437710, Zm00032ab117120, Zm00032ab334580, Zm00032ab346690

Identifier: PWY-46
Synonyms: ODC pathway
Pathway class: Putrescine Biosynthesis
Part of: superpathway of polyamine biosynthesis II
Linked pathways: putrescine -> spermidine biosynthesis I
Evidence in the reference record: experimental

Summary (from the reference record of this pathway):
General Backround The polyamines (the most common of which are putrescine, spermidine, and spermine) are a group of positively charged organic polycations that are involved in many biological processes, including binding to nucleic acids, stabilizing membranes, and stimulating several enzymes [PMID 3157043, 4873311, 1409623, 2185470]. While it is clear that polyamines are essential for normal cell growth, we still do not fully understand their specific molecular functions in vivo [PMID 3157043]. putrescine and spermidine are found in all life forms, and spermine is found mostly in eukaryotes. putrescine can be formed either directly from L-ornithine by ornithine decarboxylase (ODC) (see putrescine biosynthesis III) or indirectly from L-arginine by arginine decarboxylase (ADC) (see putrescine biosynthesis I and putrescine biosynthesis II). While the ODC pathway was considered the only mammalian pathway for polyamine biosynthesis, recently the presence of the ADC pathway in mammals has been demonstrated [PMID 11804860, 14738999]. In higher plants the presence of both pathways has been known for some time [PMID 11537482]. In bacteria, both pathways are common, and are often found side by side in the same organism [PMID 3157043]. About This Pathway In the ODC pathway putrescine is generated in a single reaction from L-ornithine by the enzyme ornithine decarboxylase. L-ornithine can be decarboxylated into putrescine for two purposes - either anabolically, for the generation of putrescine as a polyamine on its own, or as a precursor of spermidine, or catabolically, as a carbon and nitrogen source. Catabolic L-ornithine degradation is illustrated in the pathway superpathway of ornithine degradation. Enteric bacteria possess two forms of ornithine decarboxylase, a biosynthetic (or constitutive) form (for example, ornithine decarboxylase, biosynthetic), apparently present in all strains of Escherichia coli, and a biodegradative (or inducible) form (for example, ornithine decarboxylase, degradative), which is present in only some strains of Escherichia coli [PMID 3157043, 1939141]. Other organisms, such as Pseudomonas aeruginosa appear to have only a single ornithine decarboxylase, which is regulated in a complex manner to ensure proper expression for both polyamine biosynthesis and catabolism. Biosynthetic ornithine decarboxylase is inhibited by both putrescine and spermidine, and is activated by GTP and other nucleotides [PMID 4370496]. A synthetic compound, difluoromethylornithine, is a very potent mechanism-based (suicide) irreversible inhibitor of most ornithine decarboxylases, which has attracted much attention [PMID 6421528]. Interestingly, the Escherichia coli K-12 enzyme is completely immune to this inhibitor [PMID 6800359]. The formation of putrescine by the catalytic action of ornithine decarboxylase in Saccharomyces cerevisiae has been determined utilizing null mutants of the encoding gene (Δspe1) which are unable to grow but can be rescued by addition of polyamines to the growth medium [PMID 7929015, 7492339]. The regulation of the ornithine decarboxylase activity in yeast has been proposed to occur via an antizyme-like mechanism which controls the degradation of the enzyme [PMID 11535806].
